Protein kinase A catalytic subunit

Organism: Rattus norvegicus

Reactions it takes part in:
Protein kinase A + 4 cAMP <=> 2 Protein kinase A regulatory subunit + 2 Protein kinase A catalytic subunit

Subunits:
cAMP-dependent protein kinase catalytic subunit alpha (Prkaca, UniProt Q6UA68), EC 2.7.11.11. Phosphorylates a large number of substrates in the cytoplasm and the nucleus. Regulates the abundance of compartmentalized pools of its regulatory subunits through phosphorylation of PJA2 which binds and ubiquitinates these subunits, leading to their subsequent proteolysis. Phosphorylates CDC25B, ABL1, NFKB1, CLDN3, PSMC5/RPT6, PJA2, RYR2, RORA and VASP. RORA is activated by phosphorylation. Required for glucose-mediated adipogenic differentiation increase and osteogenic differentiation inhibition from osteoblasts. Involved in the regulation of platelets in response to thrombin and collagen; maintains circulating platelets in a resting state by phosphorylating proteins in numerous platelet inhibitory pathways when in complex with NF-kappa-B (NFKB1 and NFKB2) and I-kappa-B-alpha (NFKBIA), but thrombin and collagen disrupt these complexes and free active PRKACA stimulates platelets and leads to platelet aggregation by phosphorylating VASP. Prevents the antiproliferative and anti-invasive effects of alpha-difluoromethylornithine in breast cancer cells when activated. RYR2 channel activity is potentiated by phosphorylation in presence of luminal Ca(2+), leading to reduced amplitude and increased frequency of store overload-induced Ca(2+) release (SOICR) characterized by an increased rate of Ca(2+) release and propagation velocity of spontaneous Ca(2+) waves, despite reduced wave amplitude and resting cytosolic Ca(2+). PSMC5/RPT6 activation by phosphorylation stimulates proteasome. Negatively regulates tight junctions (TJs) in ovarian cancer cells via CLDN3 phosphorylation. NFKB1 phosphorylation promotes NF-kappa-B p50-p50 DNA binding. Involved in embryonic development by down-regulating the Hedgehog (Hh) signaling pathway that determines embryo pattern formation and morphogenesis. Prevents meiosis resumption in prophase-arrested oocytes via CDC25B inactivation by phosphorylation (By similarity). May also regulate rapid eye movement (REM) sleep in the pedunculopontine tegmental (PPT). Phosphorylates APOBEC3G and AICDA. Isoform 2 phosphorylates and activates ABL1 in sperm flagellum to promote spermatozoa capacitation (By similarity). Phosphorylates HSF1; this phosphorylation promotes HSF1 nuclear localization and transcriptional activity upon heat shock (By similarity).
cAMP-dependent protein kinase catalytic subunit beta (Prkacb, UniProt P68182), EC 2.7.11.11. Mediates cAMP-dependent signaling triggered by receptor binding to GPCRs. PKA activation regulates diverse cellular processes such as cell proliferation, the cell cycle, differentiation and regulation of microtubule dynamics, chromatin condensation and decondensation, nuclear envelope disassembly and reassembly, as well as regulation of intracellular transport mechanisms and ion flux. Regulates the abundance of compartmentalized pools of its regulatory subunits through phosphorylation of PJA2 which binds and ubiquitinates these subunits, leading to their subsequent proteolysis. Phosphorylates GPKOW which regulates its ability to bind RNA.